Heme biosynthesis in Vulcanisaeta distributa DSM 14429

Genome GCF_000148385.1 (Crenarchaeota); 7 of 14 orthologous groups present.

- GlnS, Glutamyl-tRNA synthetase (COG0008; EC 6.1.1.17): VDIS_RS12270 (WP_013337584.1, 588 aa)
- HemA, Glutamyl-tRNA reductase (COG0373; EC 1.2.1.70): VDIS_RS10030 (WP_013337134.1, 394 aa)
- HemL, Glutamate-1-semialdehyde aminotransferase (COG0001; EC 5.4.3.8): VDIS_RS10025 (WP_052885936.1, 426 aa), VDIS_RS12010 (WP_013337530.1, 452 aa)
- HemB, Delta-aminolevulinic acid dehydratase (porphobilinogen synthase) (COG0113; EC 4.2.1.24): VDIS_RS06825 (WP_013336500.1, 350 aa)
- HemC, Porphobilinogen deaminase (COG0181; EC 2.5.1.61): VDIS_RS08625 (WP_013336848.1, 304 aa)
- HemD, Uroporphyrinogen-III synthase (COG1587; EC 4.2.1.75): VDIS_RS04935 (WP_013336114.1, 234 aa)
- CysG2, Siroheme synthase (precorrin-2 oxidase/ferrochelatase domain) (COG1648; EC 1.3.1.76): VDIS_RS03690 (WP_013335867.1, 218 aa)
Not found in this genome: HemE (COG0407), HemF (COG0408), HemN (COG0635), FldA (COG0716), HemY (COG1232), HemJ (COG1981), HemH (COG0276)
